# Folate biosynthesis - Aerococcus sp. Group 1
KEGG pathway aur00790
Organism: Aerococcus sp. Group 1 (Prokaryotes > Bacteria > Bacilli > Aerococcus)
Genes are placed on KEGG's reference pathway by orthology. The organism may not use every step.
Only part of this genome's gene assignments is listed here.
Class: Metabolism > Metabolism of cofactors and vitamins

Reactions:
* Dihydropteroate => Dihydrofolate. ATP + Dihydropteroate + L-Glutamate <=> ADP + Orthophosphate + Dihydrofolate (R02237, EC 6.3.2.12, 6.3.2.17). Catalysed by dihydrofolate synthase / folylpolyglutamate synthase: folC (HMPREF9243_0662).
* Dihydrofolate <=> Tetrahydrofolate. Tetrahydrofolate + NAD+ <=> Dihydrofolate + NADH + H+ (R00936, EC 1.5.1.3). Catalysed by dihydrofolate reductase: folA (HMPREF9243_1113).
* Dihydrofolate <=> Tetrahydrofolate. Tetrahydrofolate + NADP+ <=> Dihydrofolate + NADPH + H+ (R00939, EC 1.5.1.3). Catalysed by dihydrofolate reductase: folA.
* Dihydrofolate <=> Folate. Dihydrofolate + NAD+ <=> Folate + NADH + H+ (R02235, EC 1.5.1.3). Catalysed by dihydrofolate reductase: folA.
* Folate => Tetrahydrofolate. Tetrahydrofolate + 2 NAD+ <=> Folate + 2 NADH + 2 H+ (R00937, EC 1.5.1.3). Catalysed by dihydrofolate reductase: folA.
* Tetrahydrofolate <=> THF-L-glutamate. ATP + Tetrahydrofolate + L-Glutamate <=> ADP + Orthophosphate + THF-L-glutamate (R00942, EC 6.3.2.17). Catalysed by dihydrofolate synthase / folylpolyglutamate synthase: folC.
* Folate => Tetrahydrofolate. Tetrahydrofolate + 2 NADP+ <=> Folate + 2 NADPH + 2 H+ (R00940, EC 1.5.1.3). Catalysed by dihydrofolate reductase: folA.
* Dihydrofolate <=> Folate. Dihydrofolate + NADP+ <=> Folate + NADPH + H+ (R02236, EC 1.5.1.3). Catalysed by dihydrofolate reductase: folA.
* 7,8-Dihydrobiopterin => Tetrahydrobiopterin. Tetrahydrobiopterin + NADP+ <=> 7,8-Dihydrobiopterin + NADPH + H+ (R11765, EC 1.5.1.3). Catalysed by dihydrofolate reductase: folA.
* THF-polyglutamate <=> THF-polyglutamate. ATP + THF-polyglutamate(n) + L-Glutamate <=> ADP + Orthophosphate + THF-polyglutamate(n+1) (R04241, EC 6.3.2.17). Catalysed by dihydrofolate synthase / folylpolyglutamate synthase: folC.
